# Vibrio cholerae infection - Permianibacter aggregans
KEGG pathway pagr05110
Organism: Permianibacter aggregans (Prokaryotes > Bacteria > other Gammaproteobacteria > Permianibacter)
The steps and any description are KEGG's general ones. This genome's genes are matched to them by orthology.
Class: Human Diseases > Infectious disease: bacterial

Cholera toxin (CTX) is one of the main virulence factors of Vibrio cholerae. Once secreted, CTX B-chain (CTXB) binds to ganglioside GM1 on the surface of the host's cells. After binding takes place, the entire CTX complex is carried from plasma membrane (PM) to endoplasmic reticulum (ER). In the ER, the A-chain (CTXA) is recognized by protein disulfide isomerase (PDI), unfolded, and delivered to the membrane where the membrane-associated ER-oxidase, Ero1, oxidizes PDI to release the CTXA into the protein-conducting channel, Sec61. CTXA is then retro-translocated to the cytosol and induces water and electrolyte secretion by increasing cAMP levels via adenylate cyclase (AC) to exert toxicity. Other than CTX, Vibrio cholerae generates several toxins that are perilous to eukaryotic cells. Zonula occludens toxin (ZOT) causes tight junction disruption through protein kinase C-dependent actin polymerization. RTX toxin (RtxA) causes actin depolymerization by covalently cross-linking actin monomers into dimers, trimers, and higher multimers. Vibrio cholerae cytolysin (VCC) is an important pore-forming toxin. The assembly of VCC anion channels in cells cause vacuolization and lysis.

Genes:
* E2H98_08005: hemagglutinin [K08604; EC 3.4.24.25]
